Predicted complex ASB6-CDC73-CTDP1-CTR9 and others
Organism: Homo sapiens
Complex Portal accession: CPX-25516

Components:
- SUPT5H (Transcription elongation factor SPT5, UniProt O00267)
- POLR2D (DNA-directed RNA polymerase II subunit RPB4, UniProt O15514)
- RECQL5 (ATP-dependent DNA helicase Q5, UniProt O94762)
- GTF2F2 (General transcription factor IIF subunit 2, UniProt P13984)
- POLR2C (DNA-directed RNA polymerase II subunit RPB3, UniProt P19387)
- LMO2 (Rhombotin-2, UniProt P25791)
- POLR2B (DNA-directed RNA polymerase II subunit RPB2, UniProt P30876)
- POLR2I (DNA-directed RNA polymerase II subunit RPB9, UniProt P36954)
- POLR2J (DNA-directed RNA polymerase II subunit RPB11-a, UniProt P52435)
- POLR2G (DNA-directed RNA polymerase II subunit RPB7, UniProt P62487)
- SUPT4H1 (Transcription elongation factor SPT4, UniProt P63272)
- ELOA (Elongin-A, UniProt Q14241)
- RPRD2 (Regulation of nuclear pre-mRNA domain-containing protein 2, UniProt Q5VT52)
- CDC73 (Parafibromin, UniProt Q6P1J9)
- CTR9 (RNA polymerase-associated protein CTR9 homolog, UniProt Q6PD62)
- SUPT6H (Transcription elongation factor SPT6, UniProt Q7KZ85)
- RPAP2 (Putative RNA polymerase II subunit B1 CTD phosphatase RPAP2, UniProt Q8IXW5)
- PAF1 (RNA polymerase II-associated factor 1 homolog, UniProt Q8N7H5)
- LEO1 (RNA polymerase-associated protein LEO1, UniProt Q8WVC0)
- RPRD1A (Regulation of nuclear pre-mRNA domain-containing protein 1A, UniProt Q96P16)
- OR4K3 (Olfactory receptor 4K3, UniProt Q96R72)
- IWS1 (Protein IWS1 homolog, UniProt Q96ST2)
- POLR2J2 (DNA-directed RNA polymerase II subunit RPB11-b1, UniProt Q9GZM3)
- SKIC8 (Superkiller complex protein 8, UniProt Q9GZS3)
- RPRD1B (Regulation of nuclear pre-mRNA domain-containing protein 1B, UniProt Q9NQG5)
- ASB6 (Ankyrin repeat and SOCS box protein 6, UniProt Q9NWX5)
- CTDP1 (RNA polymerase II subunit A C-terminal domain phosphatase, UniProt Q9Y5B0)

hu.MAP: huMAP3_07454.1
Evidence: machine learning method evidence used in automatic assertion (ECO:0008004)